Pinene, camphor and geraniol degradation - Aliiroseovarius crassostreae
KEGG pathway acro00907
Organism: Aliiroseovarius crassostreae (Prokaryotes > Bacteria > Alphaproteobacteria > Aliiroseovarius)
Projected from a reference pathway through KEGG orthologs, so not all of it need apply to this organism.
Class: Metabolism > Metabolism of terpenoids and polyketides

Reactions
3-Hydroxy-3-(4-methylpent-3-en-1-yl)glutaryl-CoA => 7-Methyl-3-oxo-6-octenoyl-CoA. 3-Hydroxy-3-(4-methylpent-3-en-1-yl)glutaryl-CoA <=> 7-Methyl-3-oxo-6-octenoyl-CoA + Acetate (R08090, EC 4.1.3.4). Catalysed by hydroxymethylglutaryl-CoA lyase: K3J57_08455.
(2E)-5-Methylhexa-2,4-dienoyl-CoA => 3-Hydroxy-5-methylhex-4-enoyl-CoA. (2E)-5-Methylhexa-2,4-dienoyl-CoA + H2O <=> 3-Hydroxy-5-methylhex-4-enoyl-CoA (R08093, EC 4.2.1.17). Catalysed by 3-hydroxyacyl-CoA dehydrogenase / enoyl-CoA hydratase / 3-hydroxybutyryl-CoA epimerase: K3J57_03710.
3-Hydroxy-5-methylhex-4-enoyl-CoA => 5-Methyl-3-oxo-4-hexenoyl-CoA. 3-Hydroxy-5-methylhex-4-enoyl-CoA + NAD+ <=> 5-Methyl-3-oxo-4-hexenoyl-CoA + NADH + H+ (R08094, EC 1.1.1.35). Catalysed by 3-hydroxyacyl-CoA dehydrogenase / enoyl-CoA hydratase / 3-hydroxybutyryl-CoA epimerase: K3J57_03710.
cis-2-Methyl-5-isopropylhexa-2,5-dienoyl-CoA => 3-Hydroxy-2,6-dimethyl-5-methylene-heptanoyl-CoA. cis-2-Methyl-5-isopropylhexa-2,5-dienoyl-CoA + H2O <=> 3-Hydroxy-2,6-dimethyl-5-methylene-heptanoyl-CoA (R06411, EC 4.2.1.17). Catalysed by 3-hydroxyacyl-CoA dehydrogenase / enoyl-CoA hydratase / 3-hydroxybutyryl-CoA epimerase: K3J57_03710.
trans-2-Methyl-5-isopropylhexa-2,5-dienoyl-CoA => 3-Hydroxy-2,6-dimethyl-5-methylene-heptanoyl-CoA. trans-2-Methyl-5-isopropylhexa-2,5-dienoyl-CoA + H2O <=> 3-Hydroxy-2,6-dimethyl-5-methylene-heptanoyl-CoA (R06412, EC 4.2.1.17). Catalysed by 3-hydroxyacyl-CoA dehydrogenase / enoyl-CoA hydratase / 3-hydroxybutyryl-CoA epimerase: K3J57_03710.
